# Protein modification > targeting peptide maturation > mitochondrion > IMP inner mitochondrial membrane signal peptidase heterodimer > component IMP2

Organism: Sequoiadendron giganteum
Source: MapMan bin assignment (PLAZA 5.0)

Genes assigned to this bin (1):
- SEGI_08914

Identifier: 18.11.2.1.2
Parent bin: Protein modification > targeting peptide maturation > mitochondrion > IMP inner mitochondrial membrane signal peptidase heterodimer
